One subsystem of Shewanella_hanedai_NWS_MAG_00004_testmultiplegenomes (TheMEMOLab/SalmonMicrobialGenomeAtlas_SMGA), a genome-scale metabolic model of Shewanella hanedai: 6 reactions and 6 genes.
The model file names no subsystems; reactions are grouped by the subsystem or pathway that their identifiers have in BiGG, VMH, KEGG or MetaCyc, so a group may be only a fragment of its pathway.

- H+ + L-Histidine -> CO2 + Histamine extracellular in the cytosol. L histidine carboxy lyase histamine forming (EC 4.1.1.22, 4.1.1.28), encoded by Shewanella_hanedai_NWS_MAG_00004__testmultiplegenomes.RAST.CDS.2004.
- L-Histidine -> Ammonium + Urocanate in the cytosol. L histidine ammonia lyase urocanate forming (EC 4.3.1.3), encoded by Shewanella_hanedai_NWS_MAG_00004__testmultiplegenomes.RAST.CDS.1940.
- H+ + 4-Imidazolone-5-propanoate <-> H2O + Urocanate in the cytosol. 4 5 Dihydro 4 oxo 5 imidazolepropanoate hydro lyase (EC 4.2.1.49), encoded by Shewanella_hanedai_NWS_MAG_00004__testmultiplegenomes.RAST.CDS.1939.
- L-Glutamate + Formamide -> H2O + N-Formimidoyl-L-glutamate in the cytosol. N Formimino L glutamate formiminohydrolase (EC 3.5.3.8), encoded by Shewanella_hanedai_NWS_MAG_00004__testmultiplegenomes.RAST.CDS.2260.
- H2O + H+ + 4-Imidazolone-5-propanoate -> N-Formimidoyl-L-glutamate in the cytosol. 4 imidazolone 5 propanoate amidohydrolase (EC 3.5.2.7), encoded by Shewanella_hanedai_NWS_MAG_00004__testmultiplegenomes.RAST.CDS.1937.
- H2O + NAD+ + Imidazole-4-acetaldehyde -> 2 H+ + NADH + Imidazole-4-acetate in the cytosol. Imidazole acetaldehyde NAD plus oxidoreductase (EC 1.2.1.3), encoded by Shewanella_hanedai_NWS_MAG_00004__testmultiplegenomes.RAST.CDS.1314.

Subsystem: Histidine metabolism